MapMan bin: Protein biosynthesis > ribosome biogenesis > large ribosomal subunit (LSU) > LSU processome > 60S ribosomal subunit cytoplasmic maturation > maturation factor (Sdo1)
Species: Dioscorea dumetorum
Database: MapMan bin assignment (PLAZA 5.0)
Identifier: 17.1.2.2.3.5
Parent bin: Protein biosynthesis > ribosome biogenesis > large ribosomal subunit (LSU) > LSU processome > 60S ribosomal subunit cytoplasmic maturation

Genes assigned to this bin (1):
- DDU879G0465
